Lipid metabolism > fatty acid biosynthesis > endoplasmic reticulum-localized fatty acid elongase (FAE) system > fatty acid elongation complex > condensing enzyme activities > 3-ketoacyl-CoA synthase (KCS)
Helianthus annuus, MapMan bin assignment (PLAZA 5.0)

Identifier: 5.1.6.1.4.1
Parent bin: Lipid metabolism > fatty acid biosynthesis > endoplasmic reticulum-localized fatty acid elongase (FAE) system > fatty acid elongation complex > condensing enzyme activities

Genes assigned to this bin (39):
HanXRQChr01g0006901, HanXRQChr01g0009981, HanXRQChr02g0039711, HanXRQChr02g0039751, HanXRQChr02g0056951, HanXRQChr03g0070821, HanXRQChr03g0092661, HanXRQChr04g0105171, HanXRQChr04g0120011, HanXRQChr05g0136391, HanXRQChr05g0162491, HanXRQChr06g0170861, HanXRQChr07g0200831, HanXRQChr07g0206701, HanXRQChr08g0228321, HanXRQChr09g0238401, HanXRQChr09g0238421, HanXRQChr09g0238431, HanXRQChr09g0250001, HanXRQChr09g0261151, HanXRQChr10g0306031, HanXRQChr10g0309921, HanXRQChr11g0327501, HanXRQChr12g0374951, HanXRQChr12g0376491,
HanXRQChr13g0402491, HanXRQChr13g0410331, HanXRQChr13g0423571, HanXRQChr13g0423581, HanXRQChr14g0454771, HanXRQChr14g0457541, HanXRQChr15g0480421, HanXRQChr15g0482221, HanXRQChr16g0514651, HanXRQChr16g0529251, HanXRQChr17g0562891, HanXRQChr17g0562901, HanXRQChr17g0563181, HanXRQChr17g0567501
